# Pentose and glucuronate interconversions - Actinomadura citrea
KEGG pathway acir00040
Organism: Actinomadura citrea (Prokaryotes > Bacteria > Actinomycetota > Actinomadura)
Genes are placed on KEGG's reference pathway by orthology. The organism may not use every step.
Class: Metabolism > Carbohydrate metabolism

Reactions
  UDP-glucose <=> UDP-glucuronate. UDP-glucose + H2O + 2 NAD+ <=> UDP-glucuronate + 2 NADH + 2 H+ (R00286, EC 1.1.1.22). Catalysed by UDPglucose 6-dehydrogenase: OG979_16220, OG979_23790.
  Xylitol <=> D-Xylulose. Xylitol + NAD+ <=> D-Xylulose + NADH + H+ (R01896, EC 1.1.1.14). Catalysed by L-iditol 2-dehydrogenase: OG979_41080.
  D-Xylulose <=> D-Xylulose 5-phosphate. ATP + D-Xylulose <=> ADP + D-Xylulose 5-phosphate (R01639, EC 2.7.1.17). Catalysed by xylulokinase: OG979_36600, xylB (OG979_41345).
  D-Glucose 1-phosphate => UDP-glucose. UTP + D-Glucose 1-phosphate <=> Diphosphate + UDP-glucose (R00289, EC 2.7.7.9). Catalysed by UTP--glucose-1-phosphate uridylyltransferase: galU (OG979_11720).
  L-Gulonate <=> D-Fructuronate. L-Gulonate + NAD+ <=> D-Fructuronate + NADH + H+ (R10848, EC 1.1.1.380). Catalysed by L-gulonate 5-dehydrogenase: OG979_35865.
  L-Xylulose <=> L-Xylulose 1-phosphate. ATP + L-Xylulose <=> ADP + L-Xylulose 1-phosphate (R01902, EC 2.7.1.5). Catalysed by rhamnulokinase: OG979_33230.
  L-Xylulose <=> L-Lyxose (R01906, EC 5.3.1.-). Catalysed by L-rhamnose isomerase / sugar isomerase: rhaI (OG979_33280).
  2,5-Dioxopentanoate => 2-Oxoglutarate. 2,5-Dioxopentanoate + NADP+ + H2O <=> 2-Oxoglutarate + NADPH + H+ (R00264, EC 1.2.1.26). Catalysed by 2,5-dioxopentanoate dehydrogenase: OG979_28090.
  2,5-Dioxopentanoate => 2-Oxoglutarate. 2,5-Dioxopentanoate + NAD+ + H2O <=> 2-Oxoglutarate + NADH + H+ (R11768, EC 1.2.1.-). Catalysed by alpha-ketoglutaric semialdehyde dehydrogenase: OG979_39950.
  D-Xylose <=> D-Xylulose (R01432, EC 5.3.1.5). Catalysed by xylose isomerase: xylA (OG979_41350).
  D-Ribulose 5-phosphate <=> D-Xylulose 5-phosphate (R01529, EC 5.1.3.1). Catalysed by ribulose-phosphate 3-epimerase: rpe (OG979_04245).
  D-Ribitol 5-phosphate <=> D-Ribulose 5-phosphate. D-Ribitol 5-phosphate + NADP+ <=> D-Ribulose 5-phosphate + NADPH + H+ (R01525, EC 1.1.1.405). Catalysed by ribitol-5-phosphate 2-dehydrogenase (NADP+) / D-ribitol-5-phosphate cytidylyltransferase: OG979_14555.
  D-Ribulose <=> D-Ribulose 5-phosphate. ATP + D-Ribulose <=> ADP + D-Ribulose 5-phosphate (R01526, EC 2.7.1.16, 2.7.1.47). Catalysed by L-ribulokinase: OG979_40775; D-ribulokinase: OG979_36605.
  D-Ribulose 1-phosphate <=> Glycerone phosphate + Glycolaldehyde (R12696, EC 4.1.2.17). Catalysed by L-fuculose-phosphate aldolase: OG979_32595, OG979_35655.
  L-Arabinose <=> L-Ribulose (R01761, EC 5.3.1.4). Catalysed by L-arabinose isomerase: OG979_33295, araA (OG979_40765).
  L-Ribulose <=> L-Ribulose 5-phosphate. ATP + L-Ribulose <=> ADP + L-Ribulose 5-phosphate (R02439, EC 2.7.1.16). Catalysed by L-ribulokinase: OG979_40775.
  L-Ribulose 5-phosphate <=> D-Xylulose 5-phosphate (R05850, EC 5.1.3.4). Catalysed by L-ribulose-5-phosphate 4-epimerase: OG979_40770.
  D-Ribitol 5-phosphate <=> CDP-ribitol. CTP + D-Ribitol 5-phosphate <=> Diphosphate + CDP-ribitol (R02921, EC 2.7.7.40). Catalysed by ribitol-5-phosphate 2-dehydrogenase (NADP+) / D-ribitol-5-phosphate cytidylyltransferase: OG979_14555.
